Organism: Rattus norvegicus (translated from human by orthology)
Evidence: text mining, prediction, high-throughput screens or automatic expansion of pathway diagrams; not curated as such by hand

Text-mined or predicted regulation:
D4A0S1 induces transcription of [this gene product] [ExTRI, GEREDB; PMID 20167115, 23372819]
Isl1 (Insulin gene enhancer protein ISL-1) induces transcription of [this gene product] [ExTRI; PMID 16613990, 22414758]
Lhx5 (LIM/homeobox protein Lhx5) induces transcription of [this gene product] [ExTRI; PMID 16613990]
Lhx9 (LIM/homeobox protein Lhx9) induces transcription of [this gene product] [ExTRI; PMID 16613990]
Nfya induces transcription of [this gene product] [GEREDB; PMID 15388790]
Nr4a1 (Nuclear receptor subfamily 4 group A member 1) induces transcription of [this gene product] [ExTRI; PMID 11320087]
Nr5a2 (Nuclear receptor subfamily 5 group A member 2) induces transcription of [this gene product] [ExTRI, GEREDB; PMID 17293441]
Otx2 induces transcription of [this gene product] [ExTRI; PMID 22414758]
Pitx1 (Pituitary homeobox 1) induces transcription of [this gene product] [ExTRI; PMID 10859489]
Transcription factors without a cited paper, each regulates transcription of [this gene product]: A0A8I5ZMQ8 [PAZAR, DoRothEA confidence D]; Etv4, Smad1, Tfap2a [RegNetwork, TRED, DoRothEA confidence D]

Target: A6JCR6
Identifier: A6JCR6